A KEGG organism pathway
Organism: Vibrio scophthalmi (Prokaryotes > Bacteria > other Gammaproteobacteria > Vibrio)
Genes are placed on KEGG's reference pathway by orthology. The organism may not use every step.

## Reactions
  L-Aspartate => L-Asparagine. ATP + L-Aspartate + Ammonia <=> AMP + Diphosphate + L-Asparagine (R00483, EC 6.3.1.1). Catalysed by aspartate--ammonia ligase: asnA (VSVS12_03615).
  L-Asparagine => L-Aspartate. L-Asparagine + H2O <=> L-Aspartate + Ammonia (R00485, EC 3.5.1.1). Catalysed by L-asparaginase: ansA (VSVS12_01217); L-asparaginase / beta-aspartyl-peptidase: iaaA (VSVS12_00464).
  Glycine <=> L-Serine. 5,10-Methylenetetrahydrofolate + Glycine + H2O <=> Tetrahydrofolate + L-Serine (R00945, EC 2.1.2.1). Catalysed by glycine hydroxymethyltransferase: glyA (VSVS12_00907).

Name of this pathway: Cyanoamino acid metabolism - Vibrio scophthalmi
KEGG pathway vsc00460
Class: Metabolism > Metabolism of other amino acids
